Menaquinone biosynthesis in Trueperella bialowiezensis

Class: Quinol/quinone metabolism. Proteins placed by automatic annotation (unreviewed entries).

Sub-pathway: menaquinol from 1,4-dihydroxy-2-naphthoate
Step 1 of 2: 1,4-dihydroxy-2-naphthoate polyprenyltransferase (EC 2.5.1.74). Genes: menA (NCTC13354_01409, A0A3S4YYN0)
  an all-trans-polyprenyl diphosphate + 1,4-dihydroxy-2-naphthoate + H(+) = a 2-demethylmenaquinol + CO2 + diphosphate [RHEA:26478]
Step 2 of 2: demethylmenaquinone methyltransferase (EC 2.1.1.163). Genes: ubiE (NCTC13354_01417, A0A3S4VU19)
  a 2-demethylmenaquinol + S-adenosyl-L-methionine = a menaquinol + S-adenosyl-L-homocysteine + H(+) [RHEA:42640]

Not placed at a step:
Member: o-succinylbenzoate synthase (EC 4.2.1.113). Genes: ykfB (NCTC13354_01413, A0A448PFI5)
  (1R,6R)-6-hydroxy-2-succinyl-cyclohexa-2,4-diene-1-carboxylate = 2-succinylbenzoate + H2O [RHEA:10196]
Member: 2-succinyl-5-enolpyruvyl-6-hydroxy-3-cyclohexene-1-carboxylic-acid synthase (EC 2.2.1.9). Genes: menD (NCTC13354_01414, A0A3S4VGP8)
  isochorismate + 2-oxoglutarate + H(+) = 5-enolpyruvoyl-6-hydroxy-2-succinyl-cyclohex-3-ene-1-carboxylate + CO2 [RHEA:25593]
Member: 1,4-dihydroxy-2-naphthoyl-CoA synthase (EC 4.1.3.36). Genes: menB (NCTC13354_01412, A0A448PFG4)
  2-succinylbenzoyl-CoA + H(+) = 1,4-dihydroxy-2-naphthoyl-CoA + H2O [RHEA:26562]
